Organism: Fibrobacter intestinalis. Proteins placed by automatic annotation (unreviewed entries).

Member: 5,8-dihydroxy-2-naphthoate synthase (EC 4.1.99.29). Genes: mqnD (SAMN05720469_12124, A0A1M6VZH6)
  cyclic dehypoxanthinylfutalosinate = 1,4-dihydroxy-6-naphthoate + dihydroxyacetone [RHEA:33087]
Member: chorismate dehydratase (EC 4.2.1.151). Genes: mqnA (SAMN05720469_11827, A0A1M6VEE7)
  chorismate = 3-[(1-carboxyvinyl)-oxy]benzoate + H2O [RHEA:40051]

Pathway: menaquinone biosynthesis (quinol/quinone metabolism) in Fibrobacter intestinalis.
